Organism: Arabidopsis thaliana
Source: MapMan bin assignment (MapMan store resource 532)

Genes assigned to this bin (1):
- AT3G05760 (C2H2 and C2HC zinc fingers superfamily protein)

MapMan bin: RNA processing > pre-RNA splicing > U2-type-intron-specific major spliceosome > U4/U6 U5 small nuclear ribonucleoprotein particle (snRNP) > protein factor (SNU23)
Identifier: 16.1.1.5.2
Parent bin: RNA processing > pre-RNA splicing > U2-type-intron-specific major spliceosome > U4/U6 U5 small nuclear ribonucleoprotein particle (snRNP)
